Fatty acid biosynthesis in Aureobasidium pullulans EXF-150

Class: Lipid metabolism. Proteins placed by automatic annotation (unreviewed entries).

Member: very-long-chain (3R)-3-hydroxyacyl-CoA dehydratase (EC 4.2.1.134). Genes: M438DRAFT_365386 (A0A074XGC0)
  a very-long-chain (3R)-3-hydroxyacyl-CoA = a very-long-chain (2E)-enoyl-CoA + H2O [RHEA:45812]
Member: very-long-chain 3-oxoacyl-CoA reductase (EC 1.1.1.330). Genes: M438DRAFT_291037 (A0A074Y1A0)
  a very-long-chain (3R)-3-hydroxyacyl-CoA + NADP(+) = a very-long-chain 3-oxoacyl-CoA + NADPH + H(+) [RHEA:48680]
